Organism: Parachlamydia acanthamoebae UV-7, genome GCF_000253035.1 (Chlamydiota); 4 of 10 orthologous groups of one pathway present.

- Adk, Adenylate kinase (COG0563; EC 2.7.4.3): PUV_RS04905 (WP_013924726.1, 248 aa)
  AMP + ATP = 2 ADP
- PyrH, Uridylate kinase (COG0528; EC 2.7.4.22): PUV_RS00200 (WP_013924082.1, 242 aa)
  UMP + ATP = UDP + ADP
- Ndk, Nucleoside diphosphate kinase (COG0105; EC 2.7.4.6): PUV_RS05470 (WP_006341803.1, 161 aa), PUV_RS05480 (WP_006341801.1, 143 aa)
  (1) a ribonucleoside 5'-diphosphate + ATP = a ribonucleoside 5'-triphosphate + ADP. (2) a 2'-deoxyribonucleoside 5'-diphosphate + ATP = a 2'-deoxyribonucleoside 5'-triphosphate + ADP
- PyrG, CTP synthase (UTP-ammonia lyase) (COG0504; EC 6.3.4.2): PUV_RS07610 (WP_006339768.1, 540 aa)
  UTP + L-glutamine + ATP + H2O = CTP + L-glutamate + ADP + phosphate + 2 H(+)
Not found in this genome: PyrB (COG0540), PyrC (COG0418), AllB (COG0044), PyrD (COG0167), PyrE (COG0461), PyrF (COG0284)

Pathway or system: Pyrimidine biosynthesis.
